Aminobenzoate degradation in Polaribacter sp. MED152
Subsystem of Path2Models BMID000000142142, a genome-scale metabolic model of Polaribacter sp. MED152. It holds 3 reactions and 4 genes.
The model assigns no subsystems; reactions are grouped by the KEGG pathway of their KEGG reaction, so a group may be only a fragment of its pathway. Arrows are two-way because the pipeline did not curate directions.

- H2O + crotonoyl-CoA(4-) <=> (S)-3-hydroxybutanoyl-CoA(4-) in the intracellular. (S)-3-Hydroxybutanoyl-CoA hydro-lyase (EC 4.2.1.-, 4.2.1.116, 4.2.1.17, 4.2.1.55), encoded by MED152_11649 or MED152_09440.
- H2O + 4-nitrophenyl phosphate <=> H(+) + 4-nitrophenolate + phosphate in the intracellular. 4-Nitrophenyl phosphate phosphohydrolase (EC 3.1.3.1, 3.1.3.2, 3.1.3.41), encoded by MED152_01360.
- H2O + benzamide <=> NH4(+) + benzoate in the intracellular. Acylamide aminohydrolase (EC 3.5.1.13, 3.5.1.4, 3.5.5.1), encoded by MED152_03960.